Adenosylcobalamin biosynthesis in Pedobacter steynii

Class: Cofactor biosynthesis. Proteins placed by automatic annotation (unreviewed entries).

Sub-pathway: adenosylcobalamin from cob(II)yrinate a,c-diamide
Step 2 of 7: corrinoid adenosyltransferase (EC 2.5.1.17). Genes: SAMN05421820_102741 (A0A1G9PTC3)
  2 cob(II)yrinate a,c diamide + reduced [electron-transfer flavoprotein] + 2 ATP = 2 adenosylcob(III)yrinate a,c-diamide + 2 triphosphate + oxidized [electron-transfer flavoprotein] + 3 H(+) [RHEA:11528]
  2 cob(II)alamin + reduced [electron-transfer flavoprotein] + 2 ATP = 2 adenosylcob(III)alamin + 2 triphosphate + oxidized [electron-transfer flavoprotein] + 3 H(+) [RHEA:28671]
Step 2 of 7: corrinoid adenosyltransferase (EC 2.5.1.17). Genes: BFS30_18425 (A0A1D7QJZ9)
  2 cob(II)alamin + reduced [electron-transfer flavoprotein] + 2 ATP = 2 adenosylcob(III)alamin + 2 triphosphate + oxidized [electron-transfer flavoprotein] + 3 H(+) [RHEA:28671]
  2 cob(II)yrinate a,c diamide + reduced [electron-transfer flavoprotein] + 2 ATP = 2 adenosylcob(III)yrinate a,c-diamide + 2 triphosphate + oxidized [electron-transfer flavoprotein] + 3 H(+) [RHEA:11528]
